Organism: Solanum tuberosum
Source: MapMan bin assignment (Mercator4 v7, UniTato)

Genes assigned to this bin (1):
- Soltu.DM.07G026750

MapMan bin: Cell division > plastid division > contractile complex > FtsZ prokaryotic-tubulin filaments > component *(FtsZ1)
Identifier: 12.5.1.1.1
Parent bin: Cell division > plastid division > contractile complex > FtsZ prokaryotic-tubulin filaments
